Organism: Coffea arabica. Proteins placed by automatic annotation (unreviewed entries).

Sub-pathway: 3,4',5-trihydroxystilbene from trans-4-coumarate
Step 1 of 2: 4-coumarate--CoA ligase (EC 6.2.1.12). Genes: 4CL3 (J7FW91), LOC113695924 (A0A6P6SYP9)
  (E)-4-coumarate + ATP + CoA = (E)-4-coumaroyl-CoA + AMP + diphosphate [RHEA:19641]
Step 1 of 2: 4-coumarate--CoA ligase (EC 6.2.1.12). Genes: 4CL4 (J7FRN8), LOC113741695 (A0A6P6XBF6)
  (E)-4-coumarate + ATP + CoA = (E)-4-coumaroyl-CoA + AMP + diphosphate [RHEA:19641]
  (E)-4-coumaroyl-AMP + CoA = (E)-4-coumaroyl-CoA + AMP + H(+) [RHEA:72423]
  (E)-4-coumarate + ATP + H(+) = (E)-4-coumaroyl-AMP + diphosphate [RHEA:72419]

Not placed at a step:
Member: long-chain-fatty-acid--CoA ligase (EC 6.2.1.3). Genes: LOC113688965 (A0A6P6S9S9), LOC113702898 (A0A6P6TP87), LOC113705534 (A0A6P6TXY0), LOC113712461 (A0A6P6UPT6), LOC113714554 (A0A6P6UU64), LOC113718905 (A0A6P6VA96), LOC113722267 (A0A6P6VET7), LOC113727619 (A0A6P6VX43), LOC113729156 (A0A6P6W423), LOC113731345 (A0A6P6WBI3), LOC113732832 (A0A6P6WJA0), LOC113733300 (A0A6P6WLD9), LOC113734109 (A0A6P6WNP0), LOC113737798 (A0A6P6WZL3), LOC113743488 (A0A6P6XHS4)
  a long-chain fatty acid + ATP + CoA = a long-chain fatty acyl-CoA + AMP + diphosphate [RHEA:15421]
Member: acetate--CoA ligase (EC 6.2.1.1). Genes: LOC113723026 (A0A6P6VGG6)
  acetate + ATP + CoA = acetyl-CoA + AMP + diphosphate [RHEA:23176]
Other members. Genes: 4cl1 (A0AAL0), 4CL2 (J7FPQ8), LOC113697000 (A0A6P6T283), LOC113697896 (A0A6P6T4N6), LOC113698679 (A0A6P6T7R0), LOC113698473 (A0A6P6T833), LOC113699686 (A0A6P6TBL6), LOC113699301 (A0A6P6TBU2), LOC113699431 (A0A6P6TCJ4), LOC113699461 (A0A6P6TCM9), LOC113700107 (A0A6P6TCZ4), LOC113701494 (A0A6P6THM5), LOC113701658 (A0A6P6TI79), LOC113701701 (A0A6P6TL38), LOC113702414 (A0A6P6TLP8), LOC113702461 (A0A6P6TLV9), LOC113707236 (A0A6P6U3U2), LOC113716137 (A0A6P6UZI2), LOC113723694 (A0A6P6VIF0), LOC113723848 (A0A6P6VKX6), LOC113725022 (A0A6P6VPH6), LOC113727337 (A0A6P6VVW6), LOC113727018 (A0A6P6VW97), LOC113728511 (A0A6P6W072), LOC113730063 (A0A6P6W5R2), LOC113732104 (A0A6P6WDZ0), LOC113739912 (A0A6P6X5T4), LOC113739808 (A0A6P6X6A3)

Pathway: 3,4',5-trihydroxystilbene biosynthesis (phytoalexin biosynthesis) in Coffea arabica.
